D-erythroascorbate biosynthesis in Pleomassaria siparia CBS 279.74

Class: Cofactor biosynthesis. Proteins placed by automatic annotation (unreviewed entries).

Sub-pathway: dehydro-D-arabinono-1,4-lactone from D-arabinose
Step 2 of 2: D-arabinono-1,4-lactone oxidase (EC 1.1.3.37). Genes: K504DRAFT_446560 (A0A6G1KSC0)
  D-arabinono-1,4-lactone + O2 = dehydro-D-arabinono-1,4-lactone + H2O2 + H(+) [RHEA:23756]
